Organism: Pan troglodytes

Ligands in cell-cell communication lists:
1. IGFL1: listed by ConnectomeDB2025; inferred from the human pair; PMID 21454693
2. IGFL3: listed by ConnectomeDB2025; inferred from the human pair; PMID 21454693

Receptor: IGFLR1